Protein glycosylation in Galactobacter caseinivorans

Class: Protein modification. Proteins placed by automatic annotation (unreviewed entries).

Other members. Genes: DWQ67_05865 (A0A496PJF6)
